L-proline biosynthesis in Cellulomonas flavigena DSM 20109

Class: Amino-acid biosynthesis. Proteins placed by automatic annotation (unreviewed entries).

Sub-pathway: L-glutamate 5-semialdehyde from L-glutamate
Step 1 of 2: glutamate 5-kinase (EC 2.7.2.11). Genes: proB (Cfla_2280, D5UGS3)
  L-glutamate + ATP = L-glutamyl 5-phosphate + ADP [RHEA:14877]
Step 2 of 2: glutamate-5-semialdehyde dehydrogenase (EC 1.2.1.41). Genes: proA (Cfla_2279, D5UGS2)
  L-glutamate 5-semialdehyde + phosphate + NADP(+) = L-glutamyl 5-phosphate + NADPH + H(+) [RHEA:19541]

Sub-pathway: L-proline from L-glutamate 5-semialdehyde
Step 1 of 1: pyrroline-5-carboxylate reductase (EC 1.5.1.2). Genes: proC (Cfla_2757, D5UJK4)
  L-proline + NADP(+) = (S)-1-pyrroline-5-carboxylate + NADPH + 2 H(+) [RHEA:14109]
  L-proline + NAD(+) = (S)-1-pyrroline-5-carboxylate + NADH + 2 H(+) [RHEA:14105]

Not placed at a step:
Other members. Genes: Cfla_0779 (D5UJG6)
